Organism: Rattus norvegicus (translated from human by orthology)

Regulation collected from pathway and interaction resources:
- Signalling regulators without a cited paper, each activates [this gene product]: A6K7B1, Hnf4a, Srebf1, Srebf2 [Wang]
- Signalling regulators without a cited paper, each acts on [this gene product]: Cdk1 [HPRD, PhosphoSite, iPTMnet, phosphoELM]
- Srebf2 induces transcription of [this gene product] [ENCODE-proximal, ExTRI, NTNU.Curated, TFactS; PMID 12177166, 23709690]
- Crebbp induces transcription of [this gene product] [TFactS; PMID 9651391]
- Hdac1 (Histone deacetylase 1) represses transcription of [this gene product] [TRRUST; PMID 12626711]
- Srebf1 (Sterol regulatory element-binding protein 1) induces transcription of [this gene product] [ENCODE-proximal, ReMap, TFactS, DoRothEA confidence A; PMID 9651391]
- Transcription factors without a cited paper, each regulates transcription of [this gene product]: Ppara [KEGG, RegNetwork, TRED, DoRothEA confidence A]

Target: Hmgcs1
Identifier: A0A8I6AX76